Heme A biosynthesis in Jhaorihella thermophila

Class: Porphyrin-containing compound metabolism. Proteins placed by automatic annotation (unreviewed entries).

Sub-pathway: heme A from heme O
Step 1 of 1: heme a synthase (EC 1.17.99.9). Genes: ctaA (SAMN05421751_101660, A0A1H5SPM6)
  Fe(II)-heme o + 2 A + H2O = Fe(II)-heme a + 2 AH2 [RHEA:63388]
